2740518.4 (emmamglass/ProbioticsAndWomensHealth): Glutathione metabolism
Organism: Pseudomonas faucium
11 reactions and 18 genes.
The model file names no subsystems; reactions are grouped by the subsystem or pathway that their identifiers have in BiGG, VMH, KEGG or MetaCyc, so a group may be only a fragment of its pathway.
Identifiers like ppg:PputGB1_3050 are KEGG genes, often of other species, which seem to stand in for this genome's matching genes.

reaction | equation | compartment | EC | gene rule | PMID
S-adenosylmethioninamine:cadaverine 3-aminopropyltransferase | Cadaverine + S-Adenosylmethioninamine <-> Aminopropylcadaverine + H+ + 5-Methylthioadenosine | cytosol | 2.5.1.16 | ppg:PputGB1_3050 or enm:EBS_0672 | -
Isocitrate Dehydrogenase (Nadp+) | NADP + Isocitrate -> NADPH + CO2 + 2-Oxoglutarate | cytosol | 1.1.1.42 | ppw:PputW619_3416 or ppw:PputW619_3415 | -
(5-Glutamyl)-peptide:amino-acid 5-glutamyltransferase | R-S-Glutathione + H2O <-> R-S-Cysteinylglycine + L-Glutamate | cytosol | 2.3.2.2 | roo:G5S37_31785 or ppuh:B479_15055 or ppw:PputW619_0777 | -
Glutathione Gamma-Glutamylaminopeptidase | H2O + GSH <-> L-Glutamate + Cys-Gly | cytosol | 2.3.2.2, 3.4.19.13 | roo:G5S37_31785 or ppuh:B479_15055 or ppw:PputW619_0777 | -
Gamma-Glutamylcysteine Synthetase | ATP + L-Glutamate + L-Cysteine -> gamma-Glutamylcysteine + ADP + Phosphate + H+ | cytosol | 6.3.2.2 | psv:PVLB_24350 or pput:L483_11515 | -
Glutathione Synthase | ATP + Glycine + gamma-Glutamylcysteine -> ADP + Phosphate + GSH + H+ | cytosol | 6.3.2.3 | ppw:PputW619_0471 | -
GLUTATHIONE PEROXIDASE 6 | H2O2 + 2 GSH -> 2 H2O + Oxidized glutathione | cytosol | 1.11.1.9 | pfe:PSF113_3413 or ppg:PputGB1_1284 or ppw:PputW619_4413 or ppun:PP4_39100 | -
Glutathione Reductase (Nadph) | NADPH + H+ + Oxidized glutathione <-> NADP + 2 GSH | cytosol | 1.6.4.2, 1.8.1.7 | ppun:PP4_18620 | -
Glutathione:L-Amino-Acid 5-Glutamyltransferase | GSH + L-Amino acid <-> (5-L-Glutamyl)-L-amino acid + Cys-Gly | cytosol | 2.3.2.2 | roo:G5S37_31785 or ppuh:B479_15055 or ppw:PputW619_0777 | -
L-cysteinylglycine dipeptidase | Cys-Gly + H2O <-> Glycine + L-Cysteine | cytosol | 3.4.11.1, 3.4.11.2, 3.4.11.23 | coz:A3Q34_05315 or ppg:PputGB1_0986 or ppw:PputW619_1577 | -
Cytosol Aminopeptidase | R-S-Cysteinylglycine + H2O <-> R-S-Alanine + Glycine | cytosol | 3.4.11.1, 3.4.11.2, 3.4.11.23 | coz:A3Q34_05315 or ppg:PputGB1_0986 or ppw:PputW619_1577 | -

Genes: pfe:PSF113_3413, ppg:PputGB1_1284, ppw:PputW619_4413, ppun:PP4_39100, ppg:PputGB1_3050, enm:EBS_0672, ppw:PputW619_3416, ppw:PputW619_3415, coz:A3Q34_05315, ppg:PputGB1_0986, ppw:PputW619_1577, roo:G5S37_31785, ppuh:B479_15055, ppw:PputW619_0777, ppun:PP4_18620, psv:PVLB_24350, pput:L483_11515, ppw:PputW619_0471